# Salmonella enterica subsp. enterica serovar Typhimurium str. ST4/74

Carbohydrate-active enzymes of this genome, by CAZy family (locus or protein name [GenBank protein]).
Taxonomy ID: 909946
Lineage: cellular organisms; Bacteria; Pseudomonadati; Pseudomonadota; Gammaproteobacteria; Enterobacterales; Enterobacteriaceae; Salmonella; Salmonella enterica; Salmonella enterica subsp. enterica; Salmonella enterica subsp. enterica serovar Typhimurium
Glycoside Hydrolases (GH) in 54 proteins; GlycosylTransferases (GT) in 47 proteins; Carbohydrate Esterases (CE) in 3 proteins; Carbohydrate-Binding Modules (CBM) in 11 proteins

GH1 (2): STM474_3949 [ADX19564.1]; STM474_3198 (BglA) [ADX18837.1]
GH3 (2): STM474_1206 (NagZ) [ADX16908.1]; STM474_2255 (BglX) [ADX17923.1]
GH4 (2): STM474_1321 (CelF) [ADX17018.1]; STM474_4494 (MelA) [ADX20069.1]
GH8 (1): STM474_3786 [ADX19407.1]
GH13 (4): STM474_4650 (TreC) [ADX20220.1]; STM474_1995 (AmyA) [ADX17672.1]; STM474_3836 (MalS) [ADX19454.1]; STM474_1571 [ADX17258.1]
GH18+CBM5 (1): STM474_0019 [ADX15765.1]
GH19 (2): STM474_2060 [ADX17735.1]; STM474_1901 (fragment) [ADX17583.1]
GH19+CBM73 (1): STM474_0242 [ADX15983.1]
GH23 (6): STM474_3016 (IagB) [ADX18659.1]; STM474_1820 (EmtA) [ADX17503.1]; STM474_2672 (YfhD) [ADX18328.1]; STM474_3260 (MltC) [ADX18898.1]; STM474_4411 [ADX19986.1]; STM474_4788 (SlT) [ADX20353.1]
GH23+CBM50+CBM50 (1): STM474_0271 (MltD) [ADX16005.1]
GH24 (5): STM474_1019 [ADX16725.1]; STM474_2721 [ADX18377.1]; STM474_2838 [ADX18488.1]; STM474_3773 (fragment) [ADX19395.1]; STM474_p1074 (fragment) [ADX20445.1]
GH30 (1): STM474_4623 (SrfJ) [ADX20193.1]
GH31 (3): STM474_3923 (YicI) [ADX19540.1]; STM474_0044 [ADX15789.1]; STM474_4196 (YihQ) [ADX19789.1]
GH33 (1): STM474_1252 [ADX16951.1]
GH37 (2): STM474_1817 (TreA) [ADX17500.1]; STM474_3771 (TreF) [ADX19393.1]
GH43 (1): STM474_0156 [ADX15898.1]
GH73 (2): STM474_1178 (FlgJ) [ADX16882.1]; STM474_3835 (BaX) [ADX19453.1]
GH77 (1): STM474_3681 (MalQ) [ADX19303.1]
GH102 (1): STM474_3134 (MltA) [ADX18776.1]
GH103 (1): STM474_2969 (MltB) [ADX18612.1]
GH105 (1): STM474_1944 [ADX17625.1]
GH108 (1): STM474_0017 [ADX15763.1]
GH127 (1): STM474_3851 [ADX19469.1]
GH186 (2): STM474_1145 (MdoG) [ADX16849.1]; STM474_1634 (MdoD) [ADX17321.1]
GHnc (4): STM474_3974 [ADX19588.1]; STM474_p274 (PilT) [ADX20561.1]; STM474_p1038 (FinP) [ADX20409.1]; STM474_1196 (YceG) [ADX16898.1]
GT1 (1): STM474_2908 (IroB) [ADX18557.1]
GT2 (12): STM474_2200 (WcaA) [ADX17868.1]; STM474_0743 [ADX16460.1]; STM474_2172 (RfbV) [ADX17840.1]; STM474_0747 [ADX16464.1]; STM474_0577 (YfdH) [ADX16305.1]; STM474_3880 (YibD) [ADX19497.1]; STM474_4397 [ADX19972.1]; STM474_2196 (WcaE) [ADX17864.1]; STM474_1146 (MdoH) [ADX16850.1]; STM474_3788 (BcsA) [ADX19409.1]; STM474_2170 (RfbN) [ADX17838.1]; STM474_2394 (PmrF) [ADX18058.1]
GT4 (8): STM474_0744 [ADX16461.1]; STM474_3892 (RfaB) [ADX19509.1]; STM474_2198 (WcaC) [ADX17866.1]; STM474_2191 (WcaI) [ADX17859.1]; STM474_2185 (WcaL) [ADX17853.1]; STM474_3895 (RfaG) [ADX19512.1]; STM474_3887 (RfaK) [ADX19504.1]; STM474_2171 (RfbU) [ADX17839.1]
GT5 (1): STM474_3702 (GlgA) [ADX19324.1]
GT8 (2): STM474_3891 (RfaI) [ADX19508.1]; STM474_3890 (RfaJ) [ADX19507.1]
GT9 (3): STM474_3885 (RfaC) [ADX19502.1]; STM474_3884 (RfaF) [ADX19501.1]; STM474_3896 (RfaQ) [ADX19513.1]
GT19 (1): STM474_0238 (LpxB) [ADX15979.1]
GT20 (1): STM474_1960 (OtsA) [ADX17641.1]
GT26 (1): STM474_4107 (WecG) [ADX19711.1]
GT28 (1): STM474_0134 (MurG) [ADX15878.1]
GT30 (1): STM474_3897 (KdtA) [ADX19514.1]
GT35 (2): STM474_3682 (MalP) [ADX19304.1]; STM474_3701 (GlgP) [ADX19323.1]
GT51 (4): STM474_0199 (MrcB) [ADX15940.1]; STM474_3486 (MtgA) [ADX19116.1]; STM474_3660 (MrcA) [ADX19282.1]; STM474_2633 (PbpC) [ADX18289.1]
GT56 (1): STM474_4105 [ADX19709.1]
GT73 (1): STM474_3888 (RfaZ) [ADX19505.1]
GT83 (1): STM474_2397 (ArnT) [ADX18061.1]
GT119 (2): STM474_0133 (FtsW) [ADX15877.1]; STM474_0660 (MrdB) [ADX16386.1]
GT120 (1): STM474_4106 (WzyE) [ADX19710.1]
GT121 (1): STM474_3886 (RfaL) [ADX19503.1]
GTnc (2): STM474_0748 [ADX16465.1]; STM474_4343 [ADX19923.1]
CE8 (1): STM474_0811 (YbhC) [ADX16523.1]
CE9 (1): STM474_0704 (NagA) [ADX16423.1]
CE11 (1): STM474_0140 (LpxC) [ADX15884.1]
CBM34+GH13 (1): STM474_0420 (MalZ) [ADX16149.1]
CBM48+GH13 (4): STM474_3705 (GlgB) [ADX19327.1]; STM474_1570 [ADX17257.1]; STM474_3704 (GlgX) [ADX19326.1]; STM474_1572 [ADX17259.1]
CBM50 (3): STM474_3185 [ADX18824.1]; STM474_3065 (NlpD) [ADX18707.1]; STM474_2930 (YgaU) [ADX18578.1]